Vitamin B6 metabolism in Leptospira sp. mild_001
Subsystem of 2838238.5 (emmamglass/PATHGENN), a genome-scale metabolic model of Leptospira sp. mild_001. It holds 11 reactions and 8 genes.
The model file names no subsystems; reactions are grouped by the subsystem or pathway that their identifiers have in BiGG, VMH, KEGG or MetaCyc, so a group may be only a fragment of its pathway.
The model names genes by KEGG entries, such as lis:LIL_12910. These are probably homologs, not this organism's own genes.

1. NAD-dependent threonine 4-phosphate dehydrogenase (rxn03951_c), EC 1.1.1.262
   4-(Phosphonooxy)-threonine + NAD <=> 2-Amino-3-oxo-4-phosphonooxybutyrate + NADH + H+  (cytosol)
   Genes: lis:LIL_12910

2. rxn05116 (rxn05116_c)
   H+ + 2-Amino-3-oxo-4-phosphonooxybutyrate => 3-Amino-2-oxopropyl phosphate + CO2  (cytosol)
   Genes: lis:LIL_12910

3. pyridoxine 5'-phosphate synthase (rxn04070_c), EC 2.6.99.2
   3-Amino-2-oxopropyl phosphate + 1-deoxy-D-xylulose5-phosphate => Pyridoxine phosphate + 2 H2O + Phosphate + H+  (cytosol)
   Genes: lis:LIL_12376

4. 1.4.3.5 (Plastidal) (rxn38693_c)
   O2 + Pyridoxine phosphate => Pyridoxal phosphate + H2O2  (cytosol)
   Genes: lil:LA_1166

5. PYRIDOXINE-4-DEHYDROGENASE-RXN (rxn38275_c), EC 1.1.1.65
   Pyridoxol + NADP <=> Pyridoxal + NADPH + H+  (cytosol)
   Genes: samy:DB32_004143

6. O-Phospho-4-hydroxy-L-threonine phospho-lyase (adding water) (rxn03446_c), EC 4.2.3.1
   H2O + 4-(Phosphonooxy)-threonine => 4-Hydroxy-L-threonine + Phosphate  (cytosol)
   Genes: lil:LA_3747 or camp:CFT03427_1061

7. 4-phospho-D-erythronate:NAD+ 2-oxidoreductase (rxn02939_c), EC 1.1.1.290
   4-Phosphoerythronate + NAD <=> 2-Oxo-3-hydroxy-4-phosphobutanoate + NADH + H+  (cytosol)
   Genes: lkm:EFP84_14305

8. O-Phospho-4-hydroxy-L-threonine:2-oxoglutarate aminotransferase (rxn03445_c), EC 2.6.1.52
   4-(Phosphonooxy)-threonine + 2-Oxoglutarate <=> L-Glutamate + 2-Oxo-3-hydroxy-4-phosphobutanoate  (cytosol)
   Genes: lis:LIL_10316

9. 1.4.3.5 (Plastidal) (rxn31960_c)
   H2O + O2 + Pyridoxamine phosphate => NH3 + Pyridoxal phosphate + H2O2  (cytosol)
   Genes: lil:LA_1166

10. Pyridoxine:oxygen oxidoreductase (deaminating) (rxn01252_c), EC 1.1.3.12, 1.4.3.5
   O2 + Pyridoxol => H2O2 + Pyridoxal  (cytosol)
   Genes: lil:LA_1166

11. Pyridoxamine:oxygen oxidoreductase (deaminating) (rxn01251_c), EC 1.4.3.5
   PM + H2O + O2 => NH3 + H2O2 + Pyridoxal  (cytosol)
   Genes: lil:LA_1166

Genes: lis:LIL_12910, lis:LIL_12376, samy:DB32_004143, lil:LA_3747, camp:CFT03427_1061, lkm:EFP84_14305, lil:LA_1166, lis:LIL_10316